Lysine biosynthesis in Bernardetia litoralis DSM 6794
Subsystem of EMBL GEMs Bernardetia litoralis DSM 6794, a genome-scale metabolic model of Bernardetia litoralis DSM 6794. It holds 4 reactions and 3 genes.
The model file names no subsystems; reactions are grouped by the subsystem or pathway that their identifiers have in BiGG, VMH, KEGG or MetaCyc, so a group may be only a fragment of its pathway.

1. Dihydrodipicolinate reductase (NADH) reversible (DHDPRx_r), EC 1.3.1.26
   2,3-Dihydrodipicolinate + H+ + NADH ⇌ NAD+ + 2,3,4,5-Tetrahydrodipicolinate  (cytosol)
   Genes: WP_014797799.1

2. L-2,3,4,5-tetrahydrodipicolinate N2-acetyltransferase (THPAT), EC 2.3.1.89
   Acetyl-CoA + H2O + 2,3,4,5-Tetrahydrodipicolinate → CoA + N-Acetyl-L-2-amino-6-oxopimelate  (cytosol)
   Genes: WP_014798140.1

3. E N-acetyl-L,L-diaminopimelate aminotransferase (ADAPAT), EC 2.6.1.-
   L-Glutamate + N-Acetyl-L-2-amino-6-oxopimelate ⇌ 2-Oxoglutarate + N6-Acetyl-LL-2,6-diaminoheptanedioate  (cytosol)
   Genes: WP_014799790.1

4. N-acetyl-L,L-diaminopimelate deacetylase (DAPDA), EC 3.5.1.47
   H2O + N6-Acetyl-LL-2,6-diaminoheptanedioate ⇌ LL-2,6-Diaminoheptanedioate + Acetate  (cytosol)

Genes: WP_014799790.1, WP_014797799.1, WP_014798140.1